Organism: Dolosicoccus paucivorans. Proteins placed by automatic annotation (unreviewed entries).

Sub-pathway: L-arginine from L-ornithine and carbamoyl phosphate
Step 2 of 3: argininosuccinate synthase (EC 6.3.4.5). Genes: argG (CJ205_07635, A0A2N6SL72)
  L-citrulline + L-aspartate + ATP = 2-(N(omega)-L-arginino)succinate + AMP + diphosphate + H(+) [RHEA:10932]
Step 3 of 3: argininosuccinate lyase (EC 4.3.2.1). Genes: argH (CJ205_07630, A0A2N6SL92)
  2-(N(omega)-L-arginino)succinate = fumarate + L-arginine [RHEA:24020]

Pathway: L-arginine biosynthesis (amino-acid biosynthesis) in Dolosicoccus paucivorans.
